EMBL GEMs Pseudooceanicola atlanticus 22II s11g: Inorganic Ion Transport and Metabolism
Organism: Pseudooceanicola atlanticus 22II s11g
36 reactions and 26 genes.
The model file names no subsystems; reactions are grouped by the subsystem or pathway that their identifiers have in BiGG, VMH, KEGG or MetaCyc, so a group may be only a fragment of its pathway.

1. Arsenate reductase (ASR), EC 1.20.4.1
   Arsenate + 2 Reduced glutathione => Arsenite + Oxidized glutathione + H2O  (cytosol)
   Genes: arsC [WP_043748109_1]

2. Calcium / sodium antiporter (1:1) (CAt6pp)
   Calcium [cytosol] + Sodium [periplasm] <=> Sodium [cytosol] + Calcium [periplasm]
   Genes: HF937_RS17725 [WP_043747682_1]

3. Chloride transport out via proton antiport (2:1) (periplasm) (CLt3_2pp)
   H+ [cytosol] + 2 Chloride [periplasm] => 2 Chloride [cytosol] + H+ [periplasm]
   Genes: HF937_RS02945 [WP_043749576_1]

4. Cuprous Oxidase (Cu+1) (CU1Opp), EC 1.16.3
   4 Cu+ + 4 H+ + O2 => 4 Cu2+ + 2 H2O  (periplasm)
   Genes: WP_043753228.1 or WP_052418445.1

5. Copper transport in via permease (no H+) (CU2tpp)
   Cu2+ [periplasm] => Cu2+ [cytosol]
   Genes: WP_007803463.1 or WP_043754952.1

6. Copper (Cu+2) ABC transporter (periplasm) (CU2abcpp), EC 3.6.3.4
   ATP [cytosol] + Cu2+ [cytosol] + H2O [cytosol] => ADP [cytosol] + H+ [cytosol] + Phosphate [cytosol] + Cu2+ [periplasm]
   Genes: WP_043755106.1

7. FMNH2-dependent monooxygenase (methanesulfonate) (FDMO2), EC 1.14.14.5
   Reduced FMN + Methanesulfonate + O2 => Formaldehyde + FMN + H+ + H2O + Sulfite  (cytosol)

8. FMNH2-dependent monooxygenase (butanesulfonate) (FDMO4), EC 1.14.14.5
   Butanesulfonate + Reduced FMN + O2 => Butanal + FMN + H+ + H2O + Sulfite  (cytosol)

9. Fe-enterobactin transport via ABC system (periplasm) (FEENTERabcpp), EC 3.6.3.34
   ATP [cytosol] + H2O [cytosol] + Fe-enterobactin [periplasm] => ADP [cytosol] + Fe-enterobactin [cytosol] + H+ [cytosol] + Phosphate [cytosol]

10. Fe-enterobactin reduction (Fe(III)-unloading) (FEENTERR1)
   Flavin adenine dinucleotide reduced + 2 Fe-enterobactin => 2 Enterochelin + Flavin adenine dinucleotide oxidized + 2 Fe2+ + 2 H+  (cytosol)

11. Iron (Fe+2) transport out via proton antiport (periplasm) (FE2t3pp)
   Fe2+ [cytosol] + H+ [periplasm] => H+ [cytosol] + Fe2+ [periplasm]
   Genes: WP_043750851.1

12. Iron (II) transport via ABC system (periplasm) (FE2abcpp)
   ATP [cytosol] + H2O [cytosol] + Fe2+ [periplasm] => ADP [cytosol] + Fe2+ [cytosol] + H+ [cytosol] + Phosphate [cytosol]
   Genes: WP_048534152.1

13. Iron (+2) transport in via permease (no H+) (FE2tpp)
   Fe2+ [periplasm] => Fe2+ [cytosol]
   Genes: WP_007803463.1 or WP_043754952.1

14. Ferroxidase (FEROpp), EC 1.16.3.1
   4 Fe2+ + 4 H+ + O2 => 4 Fe3+ + 2 H2O  (periplasm)
   Genes: WP_043753228.1 or WP_052418445.1

15. Iron (III) transport via ABC system (periplasm to cytoplasm) (FE3abcpp), EC 3.6.3.30
   ATP [cytosol] + H2O [cytosol] + Fe3+ [periplasm] => ADP [cytosol] + Fe3+ [cytosol] + H+ [cytosol] + Phosphate [cytosol]
   Genes: HF937_RS16825 [WP_043747969_1] and HF937_RS21335 [WP_043750804_1] and WP_043754974.1

16. Enterochelin transport (secretion periplasm) (FEENTERtex)
   Enterochelin [periplasm] + H+ [periplasm] => H+ [cytosol] + Enterochelin [extracellular space]
   Genes: HF937_RS05110 [WP_052418115_1]

17. Molybdate transport via ABC system (periplasm) (MOBDabcpp), EC 3.6.3.29
   ATP [cytosol] + H2O [cytosol] + Molybdate [periplasm] => ADP [cytosol] + H+ [cytosol] + Molybdate [cytosol] + Phosphate [cytosol]
   Genes: modC [WP_043748307_1] and modB [WP_043748309_1] and modA [WP_043748311_1]

18. Sodium transport out via proton antiport (cytoplasm to periplasm) (NAt3pp)
   Sodium [cytosol] + H+ [periplasm] => H+ [cytosol] + Sodium [periplasm]
   Genes: HF937_RS18655 [WP_043747553_1] or HF937_RS02070 [WP_043749225_1]

19. Ammonia reversible transport (periplasm) (NH4tpp)
   Ammonium [periplasm] <=> Ammonium [cytosol]
   Genes: none (spontaneous)

20. Nickle (Ni+2) transport out via proton antiport (periplasm) (NI2t3pp)
   Nickel [cytosol] + H+ [periplasm] => H+ [cytosol] + Nickel [periplasm]
   Genes: HF937_RS09875 [WP_043743862_1] or WP_043750851.1

21. O2 transport via diffusion (periplasm) (O2tpp)
   O2 [periplasm] <=> O2 [cytosol]
   Genes: none (spontaneous)

22. Salmochelin S4 Fe III transport via ABC system periplasm (SALCHS4FEabcpp)
   ATP [cytosol] + H2O [cytosol] + Salmochelin-S4-Fe-III [periplasm] => ADP [cytosol] + H+ [cytosol] + Phosphate [cytosol] + Salmochelin-S4-Fe-III [cytosol]

23. Salmochelin S4 Fe III reduction Fe III unloading (SALCHS4FER1)
   Flavin adenine dinucleotide reduced + 2 Salmochelin-S4-Fe-III => Flavin adenine dinucleotide oxidized + 2 Fe2+ + 2 H+ + 2 Salmochelin-S4  (cytosol)

24. Salmochelin S4 transport secretion periplasm (SALCHS4tex)
   H+ [periplasm] + Salmochelin-S4 [periplasm] => H+ [cytosol] + Salmochelin-S4 [extracellular space]

25. Sulfate transport via ABC system (periplasm) (SULabcpp), EC 3.6.3.25
   ATP [cytosol] + H2O [cytosol] + Sulfate [periplasm] => ADP [cytosol] + H+ [cytosol] + Phosphate [cytosol] + Sulfate [cytosol]
   Genes: modC [WP_043748307_1] and modB [WP_043748309_1] and modA [WP_043748311_1]

26. Cadmium (Cd+2) transport out via proton antiport (periplasm) (CD2t3pp)
   Cadmium [cytosol] + H+ [periplasm] => H+ [cytosol] + Cadmium [periplasm]
   Genes: HF937_RS09875 [WP_043743862_1] or WP_043750851.1

27. Cadmium (+2) transport in via permease (no H+) (CD2tpp)
   Cadmium [periplasm] => Cadmium [cytosol]
   Genes: WP_007803463.1 or WP_043754952.1

28. Cobalt (Co+2) transport out via proton antiport (periplasm) (COBALT2t3pp)
   Co2+ [cytosol] + H+ [periplasm] => H+ [cytosol] + Co2+ [periplasm]
   Genes: HF937_RS09875 [WP_043743862_1] or WP_043750851.1

29. Cobalt transport in via permease (no H+) (COBALT2tpp)
   Co2+ [periplasm] => Co2+ [cytosol]
   Genes: WP_007803463.1 or WP_043754952.1

30. Potassium transport in via proton symport (periplasm) (Kt2pp)
   H+ [periplasm] + Potassium [periplasm] => H+ [cytosol] + Potassium [cytosol]
   Genes: trkA [WP_043752814_1] or (HF937_RS14965 [WP_043750055_1] and trkA [WP_043752814_1])

31. Potassium transport out via proton antiport (periplasm) (Kt3pp)
   Potassium [cytosol] + H+ [periplasm] => H+ [cytosol] + Potassium [periplasm]
   Genes: HF937_RS18700 [WP_043747547_1] or HF937_RS02070 [WP_043749225_1]

32. Manganese (Mn+2) transport out via proton antiport (periplasm) (MN2t3pp)
   Mn2+ [cytosol] + H+ [periplasm] => H+ [cytosol] + Mn2+ [periplasm]
   Genes: HF937_RS09875 [WP_043743862_1] or WP_043750851.1

33. Manganese transport in via permease (no H+) (MN2tpp)
   Mn2+ [periplasm] => Mn2+ [cytosol]
   Genes: WP_007803463.1 or WP_043754952.1

34. Zinc (Zn+2) transport out via proton antiport (periplasm) (ZN2t3pp)
   Zinc [cytosol] + H+ [periplasm] => H+ [cytosol] + Zinc [periplasm]
   Genes: HF937_RS09875 [WP_043743862_1] or WP_043750851.1

35. Zinc transport in via permease (no H+) (ZN2tpp)
   Zinc [periplasm] => Zinc [cytosol]
   Genes: WP_007803463.1 or WP_043754952.1

36. Zinc (Zn+2) transport via ABC system (periplasm) (ZNabcpp), EC 3.6.3.5
   ATP [cytosol] + H2O [cytosol] + Zinc [periplasm] => ADP [cytosol] + H+ [cytosol] + Phosphate [cytosol] + Zinc [cytosol]
   Genes: HF937_RS07205 [WP_043747064_1] and HF937_RS07200 [WP_052418178_1] and WP_081979474.1

Genes: arsC, HF937_RS17725, HF937_RS09875, WP_043750851.1, WP_007803463.1, WP_043754952.1, HF937_RS02945, WP_043753228.1, WP_052418445.1, WP_043755106.1, WP_048534152.1, HF937_RS16825, HF937_RS21335, WP_043754974.1, HF937_RS05110, trkA, HF937_RS14965, HF937_RS18700, HF937_RS02070, modC, modB, modA, HF937_RS18655, HF937_RS07205, HF937_RS07200, WP_081979474.1